Pathway: Phenylalanine metabolism - Aquimarina besae
KEGG pathway abez00360
Organism: Aquimarina besae (Prokaryotes > Bacteria > Bacteroidota > Aquimarina)
Genes are placed on KEGG's reference pathway by orthology. The organism may not use every step.
Only part of this genome's gene assignments is listed here.
Class: Metabolism > Amino acid metabolism

## Reactions
Phenylacetic acid => Phenylacetyl-CoA. ATP + Phenylacetic acid + CoA <=> AMP + Diphosphate + Phenylacetyl-CoA (R02539, EC 6.2.1.30). Catalysed by phenylacetate-CoA ligase: ACE94K_17530.
Phenylacetyl-CoA => 2-(1,2-Epoxy-1,2-dihydrophenyl)acetyl-CoA. Phenylacetyl-CoA + Oxygen + NADPH + H+ <=> 2-(1,2-Epoxy-1,2-dihydrophenyl)acetyl-CoA + H2O + NADP+ (R09838, EC 1.14.13.149). Catalysed by ring-1,2-phenylacetyl-CoA epoxidase subunit PaaA: paaA (ACE94K_00670); ring-1,2-phenylacetyl-CoA epoxidase subunit PaaB: paaB (ACE94K_00665); ring-1,2-phenylacetyl-CoA epoxidase subunit PaaC: paaC (ACE94K_00660); ring-1,2-phenylacetyl-CoA epoxidase subunit PaaD: paaD (ACE94K_00655).
Phenylacetyl-CoA => Phenylacetic acid. Phenylacetyl-CoA + H2O <=> Phenylacetic acid + CoA (R09840, EC 3.1.2.-). Catalysed by acyl-CoA thioesterase: ACE94K_00630.
Phenylpyruvate <=> L-Phenylalanine. L-Phenylalanine + 2-Oxoglutarate <=> Phenylpyruvate + L-Glutamate (R00694, EC 2.6.1.9). Catalysed by histidinol-phosphate aminotransferase: hisC (ACE94K_16160).
L-Phenylalanine => 2-Phenylacetamide. L-Phenylalanine + Oxygen <=> 2-Phenylacetamide + CO2 (R00698, EC 1.11.1.21). Catalysed by catalase-peroxidase: katG (ACE94K_14060).
